Carbamoyl phosphate degradation in Romboutsia lituseburensis DSM 797

Class: Metabolic intermediate metabolism. Proteins placed by automatic annotation (unreviewed entries).

Sub-pathway: CO(2) and NH(3) from carbamoyl phosphate
Step 1 of 1: carbamate kinase (EC 2.7.2.2). Genes: SAMN04515677_11152 (A0A1G9T0P0)
  hydrogencarbonate + NH4(+) + ATP = carbamoyl phosphate + ADP + H2O + H(+) [RHEA:10152]
